# LOC_Os03g64260 targets (part 8 of 10)

Organism: Oryza sativa Japonica Group
Source: PlantRegMap

Genes with the motif in their promoter, continued:
LOC_Os06g30570, LOC_Os12g10530, LOC_Os12g43620, LOC_Os08g26460, LOC_Os07g11580, LOC_Os04g50110, LOC_Os07g13510, LOC_Os10g07552, LOC_Os10g34710, LOC_Os09g27070, LOC_Os07g41680, LOC_Os01g39270, LOC_Os02g20934, LOC_Os09g32520, LOC_Os02g43960, LOC_Os06g40390, LOC_Os03g56974, LOC_Os07g22950, LOC_Os12g37080, LOC_Os06g39100, LOC_Os12g13180, LOC_Os12g22390, LOC_Os06g19390, LOC_Os02g52350, LOC_Os05g06600,
LOC_Os04g08250, LOC_Os02g44480, LOC_Os04g04310, LOC_Os02g17610, LOC_Os03g44880, LOC_Os11g25540, LOC_Os03g58590, LOC_Os12g36120, LOC_Os08g01900, ChrSy.fgenesh.gene.30, LOC_Os11g09200, LOC_Os12g39340, LOC_Os02g31920, LOC_Os02g36440, LOC_Os10g26260, LOC_Os12g33250, LOC_Os02g19000, LOC_Os02g44280, LOC_Os01g07364, LOC_Os11g41920, LOC_Os07g41630, LOC_Os02g15710, LOC_Os11g14600, LOC_Os01g05770, LOC_Os11g32280,
LOC_Os11g09600, LOC_Os10g32790, LOC_Os04g13690, LOC_Os04g53170, LOC_Os07g31910, LOC_Os03g51020, LOC_Os01g58270, LOC_Os08g09180, LOC_Os03g59630, LOC_Os10g29420, LOC_Os09g32370, LOC_Os09g31120, LOC_Os04g22330, LOC_Os12g41900, LOC_Os05g14070, LOC_Os09g39550, LOC_Os01g68080, LOC_Os03g58160, LOC_Os01g56235, LOC_Os06g14340, LOC_Os06g03610, LOC_Os12g10380, LOC_Os04g55330, LOC_Os08g06200, LOC_Os08g37360,
LOC_Os11g40500, LOC_Os04g15000, LOC_Os02g30450, LOC_Os09g03110, LOC_Os01g08580, LOC_Os05g30080, LOC_Os08g03710, LOC_Os08g13900, LOC_Os07g42580, LOC_Os01g24350, LOC_Os01g26060, LOC_Os07g40140, LOC_Os03g57830, LOC_Os07g02140, LOC_Os10g31070, LOC_Os07g13660, LOC_Os11g45940, LOC_Os08g06130, LOC_Os11g38410, LOC_Os12g23450, LOC_Os09g13680, LOC_Os09g32830, LOC_Os01g19150, LOC_Os01g45850, LOC_Os02g57430,
LOC_Os08g17080, LOC_Os11g32620, LOC_Os05g02400, LOC_Os08g01740, LOC_Os01g52060, LOC_Os12g42260, LOC_Os11g34624, LOC_Os04g15550, LOC_Os01g17990, LOC_Os12g24050, LOC_Os01g42909, LOC_Os01g13170, LOC_Os08g05280, LOC_Os01g54910, LOC_Os02g38190, LOC_Os11g24420, LOC_Os04g55720, LOC_Os05g11990, LOC_Os02g51460, LOC_Os01g08960, LOC_Os10g12330, LOC_Os01g62570, LOC_Os07g15280, LOC_Os10g08740, LOC_Os01g56710,
LOC_Os07g04310, LOC_Os03g56250, LOC_Os01g51390, LOC_Os07g10370, LOC_Os05g38810, LOC_Os05g28590, LOC_Os05g39220, LOC_Os06g06270, LOC_Os12g38680, LOC_Os07g10160, LOC_Os02g30370, LOC_Os12g18080, LOC_Os04g44070, LOC_Os01g42800, LOC_Os02g14870, LOC_Os07g42570, LOC_Os01g07100, LOC_Os09g03480, LOC_Os11g34940, LOC_Os09g21460, LOC_Os02g43930, LOC_Os05g40730, LOC_Os09g23590, LOC_Os12g14150, LOC_Os01g24620,
LOC_Os02g39180, LOC_Os02g31020, LOC_Os03g50780, LOC_Os07g31230, LOC_Os06g28870, LOC_Os01g24770, LOC_Os09g27120, LOC_Os12g38590, LOC_Os08g23880, LOC_Os03g62230, LOC_Os10g20710, LOC_Os02g07340, LOC_Os12g39430, LOC_Os08g36690, LOC_Os06g50460, LOC_Os10g19190, LOC_Os03g12430, LOC_Os11g14990, LOC_Os09g29180, LOC_Os12g24340, LOC_Os07g37300, LOC_Os11g31020, LOC_Os05g22460, LOC_Os11g39609, LOC_Os03g14950,
LOC_Os01g68670, LOC_Os01g41140, LOC_Os12g01230, LOC_Os04g39100, LOC_Os04g34510, LOC_Os03g01420, LOC_Os08g40020, LOC_Os03g14915, LOC_Os10g28580, LOC_Os07g34660, LOC_Os06g46540, LOC_Os10g37840, LOC_Os11g34950, LOC_Os03g08110, LOC_Os12g25494, LOC_Os09g13360, LOC_Os12g39810, LOC_Os10g41220, LOC_Os06g09030, LOC_Os07g45350, LOC_Os03g42060, LOC_Os07g31360, LOC_Os02g03140, LOC_Os05g40620, LOC_Os12g21590,
LOC_Os04g14680, LOC_Os11g02310, LOC_Os02g12860, LOC_Os10g42280, LOC_Os05g02490, LOC_Os01g59080, LOC_Os11g26920, LOC_Os03g36770, LOC_Os04g35020, LOC_Os11g14020, LOC_Os10g22150, LOC_Os01g67890, LOC_Os07g01950, LOC_Os08g13110, LOC_Os10g26730, LOC_Os08g39900, LOC_Os11g30030, LOC_Os05g02030, LOC_Os01g65350, LOC_Os07g03200, LOC_Os08g03800, LOC_Os07g44260, LOC_Os01g68200, LOC_Os12g32800, LOC_Os11g47560,
LOC_Os01g62480, LOC_Os11g44540, LOC_Os07g23140, LOC_Os05g32100, LOC_Os05g33130, LOC_Os07g38900, LOC_Os01g25210, LOC_Os01g21990, LOC_Os06g34070, LOC_Os07g36280, LOC_Os01g16590, LOC_Os02g36540, LOC_Os12g31120, LOC_Os02g47390, LOC_Os12g27840, LOC_Os06g44650, LOC_Os11g34910, LOC_Os04g25660, LOC_Os05g45320, LOC_Os07g24480, LOC_Os06g24640, LOC_Os08g12850, LOC_Os08g21280, LOC_Os11g46220, LOC_Os07g33520,
LOC_Os01g67750, LOC_Os10g30860, LOC_Os08g31430, LOC_Os10g30100, LOC_Os03g51620, LOC_Os03g33990, LOC_Os03g54990, LOC_Os06g14980, LOC_Os10g28430, LOC_Os01g55020, LOC_Os03g50430, LOC_Os08g23189, LOC_Os01g51720, LOC_Os02g51200, LOC_Os03g41920, LOC_Os10g28820, LOC_Os04g04590, LOC_Os12g42440, LOC_Os03g22259, LOC_Os04g04290, LOC_Os04g19700, LOC_Os04g10460, LOC_Os01g73234, LOC_Os08g05530, LOC_Os02g50040,
LOC_Os05g14360, LOC_Os07g41320, LOC_Os06g49320, LOC_Os03g18630, LOC_Os10g29150, LOC_Os12g31130, LOC_Os10g34560, LOC_Os03g12310, LOC_Os06g16730, LOC_Os06g50110, LOC_Os12g01140, LOC_Os10g29020, LOC_Os06g33250, LOC_Os06g36830, LOC_Os10g23940, LOC_Os12g39910, LOC_Os09g12510, LOC_Os03g34120, LOC_Os11g22360, LOC_Os04g24950, LOC_Os05g30950, LOC_Os12g03090, LOC_Os04g30230, LOC_Os01g65970, LOC_Os01g40820,
LOC_Os08g10244, LOC_Os05g47940, LOC_Os12g22470, LOC_Os06g47160, LOC_Os02g48122, LOC_Os04g44270, LOC_Os08g39290, LOC_Os07g35990, LOC_Os05g48670, LOC_Os10g30170, LOC_Os07g37960, LOC_Os02g34960, LOC_Os01g28580, LOC_Os03g63320, LOC_Os09g36590, LOC_Os12g40880, LOC_Os06g29940, LOC_Os11g06730, LOC_Os02g17450, LOC_Os06g07820, LOC_Os12g34850, LOC_Os04g16070, LOC_Os03g31690, LOC_Os06g48065, LOC_Os03g05900,
LOC_Os05g03820, LOC_Os02g54040, LOC_Os11g32710, LOC_Os07g32870, LOC_Os01g66120, LOC_Os10g30719, LOC_Os03g37984, LOC_Os06g30830, LOC_Os05g34040, LOC_Os04g21980, LOC_Os10g07430, LOC_Os07g39560, LOC_Os10g33040, LOC_Os05g43220, LOC_Os03g29140, LOC_Os06g01210, LOC_Os08g01760, LOC_Os01g44330, LOC_Os07g15190, LOC_Os04g04740, LOC_Os01g45310, LOC_Os07g11530, LOC_Os07g01114, LOC_Os02g17210, LOC_Os06g38360,
LOC_Os03g63290, LOC_Os07g31000, LOC_Os11g07070, LOC_Os04g24090, LOC_Os03g02120, LOC_Os09g12950, LOC_Os04g09910, LOC_Os03g63740, LOC_Os07g11980, LOC_Os09g36460, LOC_Os05g27490, LOC_Os03g28070, LOC_Os10g22610, LOC_Os11g33934, LOC_Os07g45300, LOC_Os03g01960, LOC_Os11g17220, LOC_Os06g07350, LOC_Os01g47480, LOC_Os01g61260, LOC_Os01g29760, LOC_Os03g27890, LOC_Os11g37490, LOC_Os02g24210, LOC_Os01g50880,
LOC_Os05g47490, LOC_Os01g54030, LOC_Os08g25060, LOC_Os04g20690, LOC_Os06g13410, LOC_Os06g50010, LOC_Os04g18900, LOC_Os09g01370, LOC_Os12g13320, LOC_Os09g32920, LOC_Os12g29430, LOC_Os11g05340, LOC_Os07g41750, LOC_Os08g42910, LOC_Os07g14670, LOC_Os04g37904, LOC_Os01g60650, LOC_Os01g72940, LOC_Os04g02140, LOC_Os01g44270, LOC_Os10g09130, LOC_Os03g61610, LOC_Os11g25470, LOC_Os11g47442, LOC_Os08g18894,
LOC_Os10g31520, LOC_Os01g07430, LOC_Os07g20290, LOC_Os09g02490, LOC_Os03g37680, LOC_Os10g06670, LOC_Os06g01890, LOC_Os01g62450, LOC_Os03g41879, LOC_Os03g56800, LOC_Os02g55250, LOC_Os07g09830, LOC_Os07g08140, LOC_Os05g41400, LOC_Os04g58770, LOC_Os01g41740, LOC_Os09g19650, LOC_Os03g13325, LOC_Os08g27260, LOC_Os07g01180, LOC_Os01g49670, LOC_Os06g41680, LOC_Os07g30890, LOC_Os11g05450, LOC_Os03g50380,
LOC_Os07g25680, LOC_Os12g31490, LOC_Os12g10760, LOC_Os01g03820, LOC_Os02g32380, LOC_Os07g35630, LOC_Os01g06110, LOC_Os03g15690, LOC_Os06g13780, LOC_Os03g62040, LOC_Os09g12180, LOC_Os04g40130, LOC_Os01g06610, LOC_Os10g08340, LOC_Os05g38730, LOC_Os03g30040, LOC_Os01g44180, LOC_Os08g43600, LOC_Os08g39710, LOC_Os08g06520, LOC_Os03g13550, LOC_Os04g22130, LOC_Os04g13770, LOC_Os07g17950, LOC_Os09g39630,
LOC_Os02g36200, LOC_Os09g08550, LOC_Os03g64390, LOC_Os01g31890, LOC_Os02g15880, LOC_Os08g41690, LOC_Os12g02180, LOC_Os05g50120, LOC_Os07g36320, LOC_Os06g14090, LOC_Os05g38210, LOC_Os08g31110, LOC_Os03g03570, LOC_Os02g29700, LOC_Os08g40630, LOC_Os01g58160, LOC_Os01g08880, LOC_Os04g56760, LOC_Os01g10195, LOC_Os12g32960, LOC_Os11g39820, LOC_Os04g45030, LOC_Os01g21390, LOC_Os10g29640, LOC_Os04g21360,
LOC_Os01g22430, LOC_Os09g15980, LOC_Os02g13130, LOC_Os07g41800, LOC_Os01g23370, LOC_Os01g03650, LOC_Os12g14080, LOC_Os01g01440, LOC_Os01g72890, LOC_Os03g57680, LOC_Os02g27710, ChrSy.fgenesh.gene.26, LOC_Os06g45010, LOC_Os05g48240, LOC_Os05g23040, LOC_Os01g68710, LOC_Os02g02130, LOC_Os04g39160, LOC_Os03g43470, LOC_Os03g11960, LOC_Os03g19740, LOC_Os07g09960, LOC_Os11g02660, LOC_Os11g13830, LOC_Os07g34230,
LOC_Os11g05060, LOC_Os11g32630, LOC_Os10g04780, LOC_Os05g14194, LOC_Os03g57300, LOC_Os10g35250, LOC_Os02g55020, LOC_Os08g30560, LOC_Os07g12700, LOC_Os08g29950, LOC_Os02g52420, LOC_Os11g47950, LOC_Os03g23020, LOC_Os10g42210, LOC_Os02g30060, LOC_Os01g55890, LOC_Os07g33080, LOC_Os01g43100, LOC_Os03g47614, LOC_Os01g41900, LOC_Os10g40555, LOC_Os03g13300, LOC_Os02g18820, LOC_Os03g21810, LOC_Os04g45620,
LOC_Os07g36390, LOC_Os03g59754, LOC_Os09g24690, LOC_Os01g14330, LOC_Os06g16170, LOC_Os06g48220, LOC_Os10g08690, LOC_Os12g09370, LOC_Os04g34550, LOC_Os03g25260, LOC_Os07g04570, LOC_Os08g03760, LOC_Os05g12330, LOC_Os07g35690, LOC_Os07g10940, LOC_Os05g07850, LOC_Os01g38700, LOC_Os05g06330, LOC_Os12g23460, LOC_Os01g59740, LOC_Os03g60950, LOC_Os10g18700, LOC_Os12g33289, LOC_Os01g64220, LOC_Os07g02600,
LOC_Os01g62945, LOC_Os11g15570, LOC_Os03g46910, LOC_Os06g08005, LOC_Os02g56020, LOC_Os04g55860, LOC_Os02g12090, LOC_Os06g06910, LOC_Os09g12615, LOC_Os03g27230, LOC_Os11g02410, LOC_Os01g55620, LOC_Os01g17100, LOC_Os02g24480, LOC_Os03g59650, LOC_Os12g05370, LOC_Os09g14614, LOC_Os10g37640, LOC_Os08g29430, LOC_Os06g30620, LOC_Os04g01970, LOC_Os03g49590, LOC_Os06g10460, LOC_Os05g37940, LOC_Os09g24240,
LOC_Os05g44580, LOC_Os01g55650, LOC_Os03g54084, LOC_Os03g02480, LOC_Os05g29170, LOC_Os04g24600, LOC_Os09g39350, LOC_Os02g19020, LOC_Os04g14890, LOC_Os07g35550, LOC_Os06g06170, LOC_Os01g21700, LOC_Os11g09474, LOC_Os02g10220, LOC_Os11g22110, LOC_Os01g58080, LOC_Os02g08170, LOC_Os12g05430, LOC_Os09g38300, LOC_Os12g09840, LOC_Os10g10794, LOC_Os07g16170, LOC_Os01g10460, LOC_Os07g13920, LOC_Os03g03730,
LOC_Os03g29830, LOC_Os03g62920, LOC_Os06g05080, LOC_Os02g43160, LOC_Os06g49350, LOC_Os04g53160, LOC_Os08g07450, LOC_Os08g14050, LOC_Os06g08350, LOC_Os03g13770, LOC_Os12g08600, LOC_Os05g07440, LOC_Os09g21090, LOC_Os11g06220, LOC_Os05g07720, LOC_Os01g14940, LOC_Os04g10140, LOC_Os01g58510, LOC_Os11g04710, LOC_Os10g22670, LOC_Os03g46230, LOC_Os11g43620, LOC_Os02g39490, LOC_Os07g43690, LOC_Os01g18400,
LOC_Os02g02970, LOC_Os06g18150, LOC_Os04g25890, LOC_Os10g08500, LOC_Os05g14830, LOC_Os09g21900, LOC_Os02g06490, LOC_Os03g24890, LOC_Os07g38370, LOC_Os06g09080, LOC_Os05g45330, LOC_Os09g21120, LOC_Os02g43310, LOC_Os12g30950, LOC_Os10g35294, LOC_Os05g11910, LOC_Os08g38340, LOC_Os09g38310, LOC_Os01g03630, LOC_Os11g09418, LOC_Os08g39070, LOC_Os07g12410, LOC_Os02g54440, LOC_Os02g49620, LOC_Os06g07650,
LOC_Os03g61970, LOC_Os02g52280, LOC_Os01g28370, LOC_Os04g21700, LOC_Os02g10930, LOC_Os05g08770, LOC_Os07g05210, LOC_Os07g05510, LOC_Os01g23520, LOC_Os08g25230, LOC_Os02g47890, LOC_Os06g07770, LOC_Os05g24880, LOC_Os08g01140, LOC_Os06g31710, LOC_Os11g36030, LOC_Os02g27900, LOC_Os07g30369, LOC_Os11g39840, LOC_Os12g12060, LOC_Os01g14080, LOC_Os09g15400, LOC_Os04g30470, LOC_Os02g33990, LOC_Os02g37890,
LOC_Os07g44050, LOC_Os01g18500, LOC_Os08g35730, LOC_Os08g14480, LOC_Os05g06450, LOC_Os05g18570, LOC_Os01g70650, LOC_Os03g51700, LOC_Os12g41890, LOC_Os03g05890, LOC_Os03g13170, LOC_Os09g01160, LOC_Os03g53470, LOC_Os12g36000, LOC_Os04g07520, LOC_Os06g13330, LOC_Os11g37900, LOC_Os09g24440, LOC_Os07g04850, LOC_Os10g32500, LOC_Os02g36480, LOC_Os10g08980, LOC_Os02g48680, LOC_Os06g21130, LOC_Os11g42690,
LOC_Os02g24750, LOC_Os01g57590, LOC_Os05g27450, LOC_Os05g08460, LOC_Os07g27980, LOC_Os07g16150, LOC_Os07g14090, LOC_Os05g44970, LOC_Os07g13140, LOC_Os08g07490, LOC_Os02g03460, LOC_Os01g43470, LOC_Os03g12540, LOC_Os02g32920, LOC_Os06g06115, LOC_Os01g73070, LOC_Os08g08170, LOC_Os02g04170, LOC_Os11g08360, LOC_Os04g44050, LOC_Os02g07740, LOC_Os01g59630, LOC_Os11g07130, LOC_Os10g33070, LOC_Os04g28810,
LOC_Os12g07874, LOC_Os01g12480, LOC_Os09g19570, LOC_Os12g36480, LOC_Os05g31730, LOC_Os12g30410, LOC_Os01g40620, LOC_Os11g42040, LOC_Os04g05370, LOC_Os12g38700, LOC_Os02g06460, LOC_Os08g22200, LOC_Os09g21260, LOC_Os04g59030, LOC_Os04g28370, LOC_Os06g41620, LOC_Os01g66400, LOC_Os10g29060, LOC_Os12g05890, LOC_Os06g45570, LOC_Os01g32550, LOC_Os07g11830, LOC_Os08g02150, LOC_Os07g25830, LOC_Os04g16690,
LOC_Os01g05060, LOC_Os11g16610, LOC_Os12g18140, LOC_Os02g18380, LOC_Os08g23550, LOC_Os11g20689, LOC_Os08g27140, LOC_Os06g37090, LOC_Os01g07340, LOC_Os02g52940, LOC_Os06g48280, LOC_Os05g39520, LOC_Os01g43520, LOC_Os05g05310, LOC_Os03g29510, LOC_Os04g42900, LOC_Os03g60930, LOC_Os05g39970, LOC_Os02g43070, LOC_Os07g40390, LOC_Os05g09310, LOC_Os01g37900, LOC_Os02g25760, LOC_Os01g52851, LOC_Os01g28894,
LOC_Os08g05010, LOC_Os12g28250, LOC_Os10g05360, LOC_Os09g11050, LOC_Os01g38290, LOC_Os06g50290, LOC_Os06g11400, LOC_Os08g11240, LOC_Os01g62090, LOC_Os03g24130, LOC_Os03g22750, LOC_Os11g29710, LOC_Os12g13130, LOC_Os11g06770, LOC_Os06g10940, LOC_Os11g40680, LOC_Os04g10219, LOC_Os03g32890, LOC_Os12g07240, LOC_Os03g62100, LOC_Os03g62340, LOC_Os07g20160, LOC_Os07g41180, LOC_Os04g32080, LOC_Os02g36250,
LOC_Os06g41820, LOC_Os11g25420, LOC_Os10g10270, LOC_Os01g72090, LOC_Os05g16210, LOC_Os01g07660, LOC_Os09g16660, LOC_Os10g26650, LOC_Os04g24200, LOC_Os08g02590, LOC_Os08g36170, LOC_Os02g01850, LOC_Os09g01280, LOC_Os10g32780, LOC_Os09g36000, LOC_Os07g19570, LOC_Os05g44060, LOC_Os01g49110, LOC_Os06g37880, LOC_Os10g26670, LOC_Os07g26450, LOC_Os01g63260, LOC_Os10g08260, LOC_Os01g19780, LOC_Os02g39740,
LOC_Os01g72350, LOC_Os08g03870, LOC_Os03g22340, LOC_Os12g34796, LOC_Os04g52290, LOC_Os01g34900, LOC_Os10g22380, LOC_Os11g02920, LOC_Os01g37800, LOC_Os08g16800, LOC_Os03g11800, LOC_Os08g09110, LOC_Os09g24890, LOC_Os11g08490, LOC_Os01g43500, LOC_Os03g24070, LOC_Os06g33980, LOC_Os10g31790, LOC_Os08g43300, LOC_Os01g36690, LOC_Os10g40410, LOC_Os09g23450, LOC_Os01g61300, LOC_Os06g35440, LOC_Os07g38260,
LOC_Os02g32270, LOC_Os05g47810, LOC_Os10g40770, LOC_Os01g34330, LOC_Os06g50630, LOC_Os04g12480, LOC_Os01g64090, LOC_Os09g15880, LOC_Os07g05500, LOC_Os05g51650, LOC_Os01g73450, LOC_Os07g42280, LOC_Os03g46140, LOC_Os10g08002, LOC_Os06g07150, LOC_Os08g26210, LOC_Os06g42730, LOC_Os06g43540, LOC_Os08g42040, LOC_Os05g28810, LOC_Os05g01030, LOC_Os12g42150, LOC_Os05g01420, LOC_Os01g19190, LOC_Os05g13850,
LOC_Os11g25740, LOC_Os10g06730, LOC_Os09g25880, LOC_Os03g08680, LOC_Os12g34330, LOC_Os02g46350, LOC_Os01g45990, LOC_Os01g66000, LOC_Os01g74340, LOC_Os02g58280, LOC_Os10g09150, LOC_Os04g50870, LOC_Os06g14520, LOC_Os04g44670, LOC_Os05g37490, LOC_Os06g34710, LOC_Os02g44370, LOC_Os02g55280, LOC_Os04g22040, LOC_Os12g40540, LOC_Os03g40070, LOC_Os05g41570, LOC_Os02g46320, LOC_Os10g42540, LOC_Os08g20310,
LOC_Os08g28690, LOC_Os09g32870, LOC_Os01g08610, LOC_Os06g07180, LOC_Os01g24930, LOC_Os06g07580, LOC_Os02g54720, LOC_Os11g09530, LOC_Os05g11930, LOC_Os02g42170, LOC_Os01g40390, LOC_Os10g31280, LOC_Os08g02130, LOC_Os08g29370, LOC_Os06g02930, LOC_Os08g08205, LOC_Os03g60920, LOC_Os07g14440, LOC_Os08g39670, LOC_Os06g04580, LOC_Os02g34740, LOC_Os12g33280, LOC_Os08g05660, LOC_Os07g47480, LOC_Os08g44560,
LOC_Os12g15520, LOC_Os01g05210, LOC_Os06g29690, LOC_Os07g45160, LOC_Os01g24210, LOC_Os07g31270, LOC_Os05g14940, LOC_Os12g40360, LOC_Os08g23980, LOC_Os02g14790, LOC_Os07g31850, LOC_Os09g24640, LOC_Os12g02094, LOC_Os06g03770, LOC_Os05g25070, LOC_Os08g16170, LOC_Os03g51984, LOC_Os07g30190, LOC_Os05g48790, LOC_Os05g22520, LOC_Os02g57050, LOC_Os02g10300, LOC_Os02g29250, LOC_Os08g07510, LOC_Os12g05394,
LOC_Os01g49870, LOC_Os04g03240, LOC_Os12g24590, LOC_Os03g19900, LOC_Os09g25150, LOC_Os01g10350, LOC_Os09g11005, LOC_Os09g36740, LOC_Os09g38200, LOC_Os01g42990, LOC_Os10g22356, LOC_Os05g04850, LOC_Os09g15970, LOC_Os01g41280, LOC_Os05g24090, LOC_Os04g45210, LOC_Os10g18620, LOC_Os07g45250, LOC_Os02g26710, LOC_Os09g25945, LOC_Os01g19250, LOC_Os09g08520, LOC_Os06g22829, LOC_Os02g10950, LOC_Os02g54710,
LOC_Os03g22880, LOC_Os02g56760, LOC_Os05g12720, LOC_Os04g40110, LOC_Os11g42670, LOC_Os07g13980, LOC_Os10g23260, LOC_Os07g40820, LOC_Os01g33900, LOC_Os09g20560, LOC_Os06g43110, LOC_Os05g10230, LOC_Os05g44330, LOC_Os01g67910, LOC_Os07g05230, LOC_Os03g20690, LOC_Os12g14020, LOC_Os12g13600, LOC_Os11g01860, LOC_Os07g28990, LOC_Os02g56910, LOC_Os03g58580, LOC_Os06g36230, LOC_Os01g65330, LOC_Os06g06180,
LOC_Os03g54980, LOC_Os12g35180, LOC_Os06g06802, LOC_Os05g03800, LOC_Os04g06110, LOC_Os01g68760, LOC_Os12g06870, LOC_Os04g42800, LOC_Os09g07850, LOC_Os07g31440, LOC_Os08g13650, LOC_Os04g56330, LOC_Os09g36250, LOC_Os09g14019, LOC_Os10g21890, LOC_Os06g30030, LOC_Os09g37580, LOC_Os08g41420, LOC_Os01g41250, LOC_Os07g42170, LOC_Os08g23900, LOC_Os02g25910, LOC_Os04g37630, LOC_Os10g08180, LOC_Os05g38520,
LOC_Os05g41800, LOC_Os04g47950, LOC_Os07g38220, LOC_Os05g23440, LOC_Os09g37060, LOC_Os12g19830, LOC_Os08g43640, LOC_Os03g59760, LOC_Os08g06160, LOC_Os04g51990, LOC_Os06g10720, LOC_Os11g03470, LOC_Os05g10220, LOC_Os02g18150, LOC_Os09g36190, LOC_Os11g48030, LOC_Os12g32470, LOC_Os08g40720, LOC_Os08g45010, LOC_Os09g35620, LOC_Os03g37440, LOC_Os06g43830, LOC_Os03g01790, LOC_Os06g39560, LOC_Os06g04780,
LOC_Os12g38650, LOC_Os05g22960, LOC_Os11g08350, LOC_Os01g12870, LOC_Os12g31650, LOC_Os11g18830, LOC_Os06g30230, LOC_Os11g37330, LOC_Os07g28010, LOC_Os05g05690, LOC_Os03g01970, LOC_Os07g49430, LOC_Os06g34420, LOC_Os02g58510, LOC_Os07g42270, LOC_Os01g54380, LOC_Os01g44380, LOC_Os06g11260, FBA1, LOC_Os08g02800, LOC_Os04g57920, LOC_Os06g34840, LOC_Os09g26900, LOC_Os02g15920, LOC_Os11g45250,
LOC_Os01g38960, LOC_Os04g24120, LOC_Os07g32129, LOC_Os09g07040, LOC_Os08g15090, LOC_Os01g72200, LOC_Os12g23514, LOC_Os07g33410, LOC_Os12g13680, LOC_Os04g56000, LOC_Os03g57545, LOC_Os01g52390, LOC_Os03g25304, LOC_Os12g36870, LOC_Os02g31970, LOC_Os02g06880, LOC_Os11g14770, LOC_Os05g28940, LOC_Os01g62820, LOC_Os11g04960, LOC_Os01g66230, LOC_Os06g42620, LOC_Os05g45500, LOC_Os09g16070, LOC_Os09g16850,
LOC_Os03g47110, LOC_Os06g07474, LOC_Os01g05450, LOC_Os02g03230, LOC_Os08g45080, LOC_Os01g70720, LOC_Os05g40640, LOC_Os04g45280, LOC_Os08g03380, LOC_Os07g06100, LOC_Os11g36010, LOC_Os01g27710, LOC_Os01g36600, LOC_Os04g39770, SPO11-3, LOC_Os01g11690, LOC_Os07g28860, LOC_Os02g11030, LOC_Os12g17290, LOC_Os08g41910, LOC_Os12g41720, LOC_Os08g10140, LOC_Os02g37010, LOC_Os01g45390, LOC_Os02g39100,
LOC_Os04g55879, LOC_Os08g11590, LOC_Os02g10690, LOC_Os11g21990, LOC_Os07g47910, LOC_Os01g35560, LOC_Os07g04200, LOC_Os04g24930, LOC_Os07g29420, LOC_Os02g06440, LOC_Os01g47880, LOC_Os02g37950, LOC_Os01g07930, LOC_Os06g41990, LOC_Os09g19980, LOC_Os03g13480, LOC_Os02g51540, LOC_Os12g16730, LOC_Os04g20180, LOC_Os01g59510, LOC_Os01g70590, LOC_Os10g36430, LOC_Os05g36050, LOC_Os07g26540, LOC_Os02g03890,
LOC_Os01g54460, LOC_Os08g39030, LOC_Os01g53830, LOC_Os08g40110, LOC_Os11g26690, LOC_Os02g36060, LOC_Os01g55880, LOC_Os06g47290, LOC_Os02g09060, LOC_Os05g18780, LOC_Os05g46920, LOC_Os09g20670, LOC_Os08g45220, LOC_Os08g07480, LOC_Os12g33180, LOC_Os07g45360, LOC_Os12g33820, LOC_Os03g57540, LOC_Os06g37440, LOC_Os03g08410, LOC_Os09g14120, LOC_Os02g06860, LOC_Os01g10750, LOC_Os11g40080, LOC_Os12g40650,
LOC_Os06g10370, LOC_Os02g34290, LOC_Os12g05070, LOC_Os03g30890, LOC_Os08g31450, LOC_Os04g57340, LOC_Os02g11080, LOC_Os01g18560, LOC_Os01g41210, LOC_Os11g43130, LOC_Os01g01540, LOC_Os08g04850, LOC_Os07g39230, LOC_Os11g07710, LOC_Os03g04410, LOC_Os08g12590, LOC_Os10g18910, LOC_Os08g36150, LOC_Os04g35200, LOC_Os01g41170, LOC_Os03g60080, LOC_Os03g63550, LOC_Os02g09900, LOC_Os01g05540, LOC_Os02g25920,
LOC_Os11g14930, LOC_Os12g24100, LOC_Os02g20150, LOC_Os07g30900, LOC_Os02g57330, LOC_Os05g40030, LOC_Os03g43350, LOC_Os08g22130, LOC_Os11g27090, LOC_Os12g06780, LOC_Os11g37010, LOC_Os01g15660, LOC_Os02g42340, LOC_Os04g32090, LOC_Os12g08980, LOC_Os07g47580, LOC_Os12g35700, LOC_Os04g33310, LOC_Os10g25400, LOC_Os06g47750, LOC_Os02g17380, LOC_Os03g57740, LOC_Os06g42650, LOC_Os04g17220, LOC_Os03g07994,
LOC_Os04g55680, LOC_Os03g44050, LOC_Os02g47430, LOC_Os08g38110, LOC_Os04g43430, LOC_Os02g10710, LOC_Os12g40850, LOC_Os09g04250, LOC_Os01g62020, LOC_Os09g07770, LOC_Os06g14650, LOC_Os12g11060, LOC_Os10g11400, LOC_Os11g31470, LOC_Os12g34740, LOC_Os03g03530, LOC_Os05g45280, LOC_Os08g27060, LOC_Os02g30290, LOC_Os02g43519, LOC_Os02g30440, LOC_Os07g22940, LOC_Os06g04560, LOC_Os05g28090, LOC_Os08g17130,
LOC_Os07g12590, LOC_Os11g44390, LOC_Os06g42840, LOC_Os01g70110, LOC_Os02g06870, LOC_Os09g25580, LOC_Os11g35830, LOC_Os11g34980, LOC_Os02g53470, LOC_Os02g38720, LOC_Os06g37340, LOC_Os12g34820, LOC_Os06g22394, LOC_Os02g05610, LOC_Os02g55920, LOC_Os10g35280, LOC_Os02g38010, LOC_Os07g44100, LOC_Os02g52460, LOC_Os07g27410, LOC_Os11g08140, LOC_Os10g10500, LOC_Os06g02700, LOC_Os12g27500, LOC_Os04g47480,
LOC_Os11g30400, LOC_Os06g10100, LOC_Os01g21860, LOC_Os02g29300, LOC_Os08g09970, LOC_Os04g13550, LOC_Os05g41100, LOC_Os01g03110, LOC_Os04g11330, LOC_Os06g51270, LOC_Os12g35640, LOC_Os07g12740, LOC_Os01g65320, LOC_Os06g47560, LOC_Os10g30120, LOC_Os02g07970, LOC_Os04g42010, LOC_Os11g05140, LOC_Os06g33600, LOC_Os03g49000, LOC_Os02g43020, LOC_Os12g35010, LOC_Os04g24165, LOC_Os03g61400, LOC_Os04g23980,
LOC_Os12g01870, LOC_Os07g27620, LOC_Os09g37949, LOC_Os04g18244, LOC_Os11g11030, LOC_Os03g22110, LOC_Os08g23240, LOC_Os07g19030, LOC_Os03g42970, LOC_Os10g32850, LOC_Os05g05370, LOC_Os12g35910, LOC_Os07g08230, LOC_Os11g16810, LOC_Os01g09750, LOC_Os11g02210, LOC_Os03g14810, LOC_Os07g14860, LOC_Os10g36710, LOC_Os03g21664, LOC_Os03g48600, LOC_Os10g36250, LOC_Os06g43280, LOC_Os12g40790, LOC_Os01g15520,
LOC_Os03g49510, LOC_Os07g29710, LOC_Os10g35090, LOC_Os03g40650, LOC_Os01g73860, LOC_Os03g41580, LOC_Os01g24440, LOC_Os08g42510, LOC_Os10g39640, LOC_Os07g14480, LOC_Os11g40420, LOC_Os06g12440, LOC_Os07g45720, LOC_Os01g69930, LOC_Os01g33650, LOC_Os02g03920, LOC_Os06g42280, LOC_Os04g32050, LOC_Os01g37200, LOC_Os06g39670, LOC_Os11g06170, LOC_Os04g33690, LOC_Os06g31360, LOC_Os09g19910, LOC_Os08g17655,
LOC_Os03g63560, LOC_Os04g11660, LOC_Os10g10724, LOC_Os03g26730, LOC_Os09g21240, LOC_Os08g06600, LOC_Os07g44310, LOC_Os09g26800, LOC_Os08g20636, LOC_Os06g40600, LOC_Os12g26090, LOC_Os06g11080, LOC_Os12g38850, LOC_Os05g27880, LOC_Os12g06210, LOC_Os10g30270, LOC_Os07g13570, LOC_Os01g09960, LOC_Os07g41080, LOC_Os02g33830, LOC_Os07g43540, LOC_Os03g64260, LOC_Os08g15420, LOC_Os06g37980, LOC_Os11g21870,
LOC_Os07g43850, LOC_Os05g34810, LOC_Os03g56620, LOC_Os02g09510, LOC_Os03g02090, LOC_Os02g53070, LOC_Os06g25960, LOC_Os07g13090, LOC_Os07g08190, LOC_Os03g24630, LOC_Os06g23380, LOC_Os10g35270, LOC_Os06g04980, LOC_Os02g26890, LOC_Os12g07600, LOC_Os08g24050, LOC_Os01g22560, LOC_Os05g25640, LOC_Os08g03160, LOC_Os05g48290, LOC_Os01g47310, LOC_Os08g33440, LOC_Os08g40370, LOC_Os09g31140, LOC_Os03g25270,
LOC_Os06g15200, LOC_Os04g15570, LOC_Os01g45780, LOC_Os05g18250, LOC_Os09g21840, LOC_Os05g24890, LOC_Os04g15680, LOC_Os03g10700, LOC_Os05g40330, LOC_Os08g05260, LOC_Os11g27300, LOC_Os07g34610, LOC_Os01g53720, LOC_Os03g37520, LOC_Os07g45120, LOC_Os05g12110, LOC_Os05g34230, LOC_Os04g25080, LOC_Os04g32320, LOC_Os08g18079, LOC_Os04g07350, LOC_Os05g23030, LOC_Os03g07040, LOC_Os01g36630, LOC_Os10g42130,
LOC_Os10g24860, LOC_Os11g23000, LOC_Os06g05390, LOC_Os09g16010, LOC_Os06g07190, LOC_Os12g01750, LOC_Os02g57560, LOC_Os01g13150, LOC_Os06g49620, LOC_Os09g21670, LOC_Os05g35770, LOC_Os11g43640, LOC_Os02g33180, LOC_Os02g30200, LOC_Os11g06670, LOC_Os02g25150, LOC_Os01g65500, LOC_Os04g08749, LOC_Os10g26490, LOC_Os11g24012, LOC_Os01g74130, LOC_Os10g36470, LOC_Os04g53670, LOC_Os09g16610, LOC_Os07g17520,
LOC_Os10g06970, LOC_Os08g11060, LOC_Os08g23580, LOC_Os02g15020, LOC_Os03g17070, LOC_Os03g14840, LOC_Os05g45880, LOC_Os01g22070, LOC_Os02g01490, LOC_Os01g36930, LOC_Os08g28050, LOC_Os07g32990, LOC_Os02g21620, LOC_Os11g27680, LOC_Os01g43060, LOC_Os08g24510, LOC_Os12g14140, LOC_Os07g24090, LOC_Os01g45940, LOC_Os06g23540, LOC_Os06g51000, LOC_Os05g23720, LOC_Os02g37350, LOC_Os12g04400, LOC_Os12g14132,
LOC_Os07g24578, LOC_Os11g36930, LOC_Os05g25560, LOC_Os09g08590, LOC_Os03g54750, LOC_Os05g34000, LOC_Os03g18000, LOC_Os01g16700, LOC_Os12g43140, LOC_Os06g44000, LOC_Os08g21940, LOC_Os06g45490, LOC_Os11g38510, LOC_Os09g11710, LOC_Os03g39390, LOC_Os07g16920, LOC_Os06g39880, LOC_Os03g01620, LOC_Os10g09684, LOC_Os04g10650, LOC_Os12g30940, LOC_Os10g41340, LOC_Os12g07980, LOC_Os02g03880, LOC_Os11g18780,
LOC_Os08g41340, LOC_Os08g28820, LOC_Os07g04620, LOC_Os10g18840, LOC_Os01g60150, LOC_Os03g51790, LOC_Os04g43922, LOC_Os10g42660, LOC_Os06g01650, LOC_Os12g22850, LOC_Os06g45040, LOC_Os05g40110, LOC_Os09g17700, LOC_Os06g13020, LOC_Os10g10280, LOC_Os11g41870, LOC_Os11g25980, LOC_Os04g37510, LOC_Os10g27390, LOC_Os02g39290, LOC_Os01g59970, LOC_Os09g29760, LOC_Os05g43440, LOC_Os12g12400, LOC_Os05g00994,
LOC_Os12g19600, LOC_Os11g15470, LOC_Os05g26150, LOC_Os08g01440, LOC_Os03g63640, LOC_Os08g31900, LOC_Os12g10770, LOC_Os05g15650, LOC_Os07g03080, LOC_Os08g36270, LOC_Os07g10000, LOC_Os02g25040, LOC_Os02g51740, LOC_Os04g06400, LOC_Os11g43760, LOC_Os09g36030, LOC_Os02g29570, LOC_Os04g09530, LOC_Os08g39420, LOC_Os09g02830, LOC_Os12g21798, LOC_Os06g02160, LOC_Os05g38860, LOC_Os07g42380, LOC_Os04g31310,
LOC_Os11g39800, LOC_Os02g46990, LOC_Os06g24550, LOC_Os02g10820, LOC_Os02g10794, LOC_Os03g12680, LOC_Os09g15620, LOC_Os10g28750, LOC_Os04g58070, LOC_Os12g34874, LOC_Os10g08960, LOC_Os04g25650, LOC_Os05g40430, LOC_Os04g21120, LOC_Os01g67160, LOC_Os07g46010, LOC_Os05g27980, LOC_Os11g43490, LOC_Os07g02910, LOC_Os12g34419, LOC_Os03g24250, LOC_Os10g40580, LOC_Os04g08815, LOC_Os01g52880, LOC_Os08g35210
